# Nutrient uptake > nitrogen assimilation > ammonium assimilation > glutamine synthetase activities > plastidial glutamine synthetase (GLN2)

Organism: Beta vulgaris
Source: MapMan bin assignment (PLAZA 5.0)

Genes assigned to this bin (1):
- EL10Ac3g06522

Identifier: 25.1.4.1.2
Parent bin: Nutrient uptake > nitrogen assimilation > ammonium assimilation > glutamine synthetase activities
